MapMan bin: Photosynthesis > calvin cycle > ribulose-1,5-bisphosphat carboxylase/oxygenase (RuBisCo) activity > RuBisCo assembly > CPN60 chaperonin heterodimer > subunit alpha
Species: Prasinoderma coloniale
Database: MapMan bin assignment (PLAZA 5.0)
Identifier: 1.2.1.2.1.1
Parent bin: Photosynthesis > calvin cycle > ribulose-1,5-bisphosphat carboxylase/oxygenase (RuBisCo) activity > RuBisCo assembly > CPN60 chaperonin heterodimer

Genes assigned to this bin (1):
- PRCOL_00006419
